One subsystem of EMBL GEMs Actinoplanes awajinensis subsp mycoplanecinus NRRL B 16712, a genome-scale metabolic model of Actinoplanes awajinensis subsp mycoplanecinus NRRL B 16712: 16 reactions and 21 genes.
The model file names no subsystems; reactions are grouped by the subsystem or pathway that their identifiers have in BiGG, VMH, KEGG or MetaCyc, so a group may be only a fragment of its pathway.

1. Allantoate amidinohydrolase  reversible, EC 3.5.3.4
   Allantoate + H2O <=> (-)-Ureidoglycolate + Urea  (cytosol)
   Genes: WP_067693023.1 or WP_067700799.1

2. Phosphoribosylpyrophosphate synthetase, EC 2.7.6.1
   ATP + Alpha-D-Ribose 5-phosphate <=> AMP + H+ + 5-Phospho-alpha-D-ribose 1-diphosphate  (cytosol)
   Genes: WP_067692636.1 or WP_067697511.1

3. ATP phosphoribosyltransferase, EC 2.4.2.17
   ATP + 5-Phospho-alpha-D-ribose 1-diphosphate => Diphosphate + 1-(5-Phosphoribosyl)-ATP  (cytosol)
   Genes: WP_067696628.1

4. Phosphoribosyl-ATP pyrophosphatase, EC 3.6.1.31
   H2O + 1-(5-Phosphoribosyl)-ATP => H+ + Diphosphate + 1-(5-Phosphoribosyl)-AMP  (cytosol)
   Genes: WP_067696625.1

5. Phosphoribosyl-AMP cyclohydrolase, EC 3.5.4.19
   H2O + 1-(5-Phosphoribosyl)-AMP => 1-(5-Phosphoribosyl)-5-[(5-phosphoribosylamino)methylideneamino]imidazole-4-carboxamide  (cytosol)
   Genes: WP_067704365.1

6. 1-(5-phosphoribosyl)-5-[(5-phosphoribosylamino)methylideneamino)imidazole-4-carboxamide isomerase, EC 5.3.1.16
   1-(5-Phosphoribosyl)-5-[(5-phosphoribosylamino)methylideneamino]imidazole-4-carboxamide <=> 5-[(5-phospho-1-deoxyribulos-1-ylamino)methylideneamino]-1-(5-phosphoribosyl)imidazole-4-carboxamide  (cytosol)
   Genes: WP_067704404.1

7. Imidazole-glycerol-3-phosphate synthase, EC 4.1.3.-
   L-Glutamine + 5-[(5-phospho-1-deoxyribulos-1-ylamino)methylideneamino]-1-(5-phosphoribosyl)imidazole-4-carboxamide => 5-Amino-1-(5-Phospho-D-ribosyl)imidazole-4-carboxamide + D-erythro-1-(Imidazol-4-yl)glycerol 3-phosphate + L-Glutamate + H+  (cytosol)
   Genes: WP_067704402.1

8. Imidazoleglycerol-phosphate dehydratase, EC 4.2.1.19
   D-erythro-1-(Imidazol-4-yl)glycerol 3-phosphate => H2O + 3-(Imidazol-4-yl)-2-oxopropyl phosphate  (cytosol)
   Genes: WP_067704411.1

9. Histidinol-phosphate transaminase, EC 2.6.1.9
   L-Glutamate + 3-(Imidazol-4-yl)-2-oxopropyl phosphate => 2-Oxoglutarate + L-Histidinol phosphate  (cytosol)
   Genes: WP_067700174.1 or WP_067704912.1 or WP_067705455.1

10. Histidinol-phosphatase, EC 3.1.3.15
   H2O + L-Histidinol phosphate => L-Histidinol + Phosphate  (cytosol)
   Genes: WP_067691694.1

11. Histidinol dehydrogenase, EC 1.1.1.23
   H2O + L-Histidinol + 2 NAD+ => 3 H+ + L-Histidine + 2 NADH  (cytosol)
   Genes: WP_067704415.1

12. Histidase r, EC 4.3.1.3
   L-Histidine => Ammonium + Urocanate  (cytosol)
   Genes: WP_067700790.1 or WP_067707591.1 or WP_083971334.1

13. Urocanase, EC 4.2.1.49
   H2O + Urocanate => 4-Imidazolone-5-propanoate  (cytosol)
   Genes: WP_067700802.1

14. Imidazolonepropionase, EC 3.5.2.7
   H2O + 4-Imidazolone-5-propanoate => H+ + N-Formimidoyl-L-glutamate  (cytosol)
   Genes: WP_067700793.1

15. FORGLUIH, EC 3.5.3.13
   2 H+ + H2O + N-Formimidoyl-L-glutamate => Ammonia + N-Formyl-L-glutamate  (cytosol)
   Genes: WP_067700796.1

16. N-Formyl-L-glutamate amidohydrolase, EC 3.5.1.68
   H2O + N-Formyl-L-glutamate => Formate + L-Glutamate + 2 H+  (cytosol)

Genes: WP_067693023.1, WP_067700799.1, WP_067696628.1, WP_067700796.1, WP_067700790.1, WP_067707591.1, WP_083971334.1, WP_067704415.1, WP_067691694.1, WP_067700174.1, WP_067704912.1, WP_067705455.1, WP_067704402.1, WP_067704411.1, WP_067700793.1, WP_067704365.1, WP_067696625.1, WP_067704404.1, WP_067692636.1, WP_067697511.1, WP_067700802.1

Subsystem: Histidine metabolism